AGORA2 Alistipes onderdonkii ERR1022348: Tyrosine metabolism
Organism: Alistipes onderdonkii ERR1022348
3 reactions and 5 genes.

1. prephenate dehydrogenase, EC 1.3.1.12
   NAD+ + Prephenate => 3-(4-hydroxyphenyl)pyruvate + CO2 + NADH  (cytosol)
   Genes: ERR1022348.contigs.RAST.CDS.1005

2. Tyrosine Transaminase, EC 2.6.1.1, 2.6.1.5, 2.6.1.57, 2.6.1.9
   2-Oxoglutarate + L-tyrosine <=> 3-(4-hydroxyphenyl)pyruvate + L-glutamate  (cytosol)
   Genes: (ERR1022348.contigs.RAST.CDS.1737 or ERR1022348.contigs.RAST.CDS.1299 or ERR1022348.contigs.RAST.CDS.2473) or ERR1022348.contigs.RAST.CDS.1737 or (unknown gene and ERR1022348.contigs.RAST.CDS.853)

3. PrephenateNADP+ oxidoreductase(decarboxylating), EC 1.3.1.13
   NADP+ + Prephenate => 3-(4-hydroxyphenyl)pyruvate + CO2 + NADPH  (cytosol)
   Genes: ERR1022348.contigs.RAST.CDS.1005